Pathway: Viral life cycle - HIV-1 - Sphingopyxis fribergensis
KEGG pathway sphk03250
Organism: Sphingopyxis fribergensis (Prokaryotes > Bacteria > Alphaproteobacteria > Sphingopyxis)
Projected from a reference pathway through KEGG orthologs, so not all of it need apply to this organism.
Class: Genetic Information Processing > Information processing in viruses

## Genes
- SKP52_17520: cyclophilin type peptidyl-prolyl cis-trans isomerase [K03767; EC 5.2.1.8]
